Organism: Martinezella lusitana. Proteins placed by automatic annotation (unreviewed entries).

Sub-pathway: N(2)-acetyl-L-ornithine from L-glutamate
Step 1 of 4: amino-acid N-acetyltransferase (EC 2.3.1.1); glutamate N-acetyltransferase (EC 2.3.1.35). Genes: argJ (GA0061101_102576, A0A1C3UKZ3), argJ (GR212_34865, A0A6L9UKR8), argJ (GGD46_005696, A0A7X0IXD6)
  L-glutamate + acetyl-CoA = N-acetyl-L-glutamate + CoA + H(+) [RHEA:24292]
  N(2)-acetyl-L-ornithine + L-glutamate = N-acetyl-L-glutamate + L-ornithine [RHEA:15349]
Step 2 of 4: acetylglutamate kinase (EC 2.7.2.8). Genes: argB (GA0061101_10884, A0A1C3W349), argB (GR212_02335, A0A6L9TZV5), argB (GGD46_003812, A0A7X0MD45)
  N-acetyl-L-glutamate + ATP = N-acetyl-L-glutamyl 5-phosphate + ADP [RHEA:14629]
Step 3 of 4: N-acetyl-gamma-glutamyl-phosphate reductase (EC 1.2.1.38). Genes: argC (GA0061101_10139, A0A1C3TVC1), argC (GR212_09205, A0A6L9U5F3), argC (GGD46_000625, A0A7X0MA40)
  N-acetyl-L-glutamate 5-semialdehyde + phosphate + NADP(+) = N-acetyl-L-glutamyl 5-phosphate + NADPH + H(+) [RHEA:21588]
Step 4 of 4: acetylornithine transaminase (EC 2.6.1.11). Genes: argD (GA0061101_10820, A0A1C3W293), argD (GR212_01995, A0A6L9TYL7), argD (GGD46_003878, A0A7X0ITP4)
  N(2)-acetyl-L-ornithine + 2-oxoglutarate = N-acetyl-L-glutamate 5-semialdehyde + L-glutamate [RHEA:18049]

Sub-pathway: carbamoyl phosphate from bicarbonate
Step 1 of 1: carbamoyl-phosphate synthase (glutamine-hydrolyzing) (EC 6.3.5.5). Genes: carA (GA0061101_14428, A0A1C3XI73), carA (GR212_17515, A0A6L9U7P2), carA (GGD46_001627, A0A7X0INQ4)
  hydrogencarbonate + L-glutamine + 2 ATP + H2O = carbamoyl phosphate + L-glutamate + 2 ADP + phosphate + 2 H(+) [RHEA:18633]
  L-glutamine + H2O = L-glutamate + NH4(+) [RHEA:15889]
Step 1 of 1: carbamoyl-phosphate synthase (glutamine-hydrolyzing) (EC 6.3.5.5); carbamoyl-phosphate synthase (ammonia) (EC 6.3.4.16). Genes: carB (GA0061101_1222, A0A1C3X1A9), carB (GR212_17560, A0A6L9UA59), carB (GGD46_001616, A0A7X0INQ1)
  hydrogencarbonate + L-glutamine + 2 ATP + H2O = carbamoyl phosphate + L-glutamate + 2 ADP + phosphate + 2 H(+) [RHEA:18633]
  hydrogencarbonate + NH4(+) + 2 ATP = carbamoyl phosphate + 2 ADP + phosphate + 2 H(+) [RHEA:18029]

Sub-pathway: L-arginine from L-ornithine and carbamoyl phosphate
Step 2 of 3: argininosuccinate synthase (EC 6.3.4.5). Genes: argG (GA0061101_102421, A0A1C3UHS4), argG (GR212_13470, A0A6L9U8G7), argG (GGD46_002600, A0A7X0ISR6), argG (GGD46_004213, A0A7X0IU58)
  L-citrulline + L-aspartate + ATP = 2-(N(omega)-L-arginino)succinate + AMP + diphosphate + H(+) [RHEA:10932]
Step 3 of 3: argininosuccinate lyase (EC 4.3.2.1). Genes: argH (GA0061101_102551, A0A1C3UKH4), argH (GA0061101_14621, A0A1C3XIP2), argH (GR212_12815, A0A6L9U838), argH (GR212_24950, A0A6L9UB23), argH (GGD46_004084, A0A7X0ITL4), argH (GGD46_005720, A0A7X0MFD6), argH (GGD46_005812, A0A7X0MFG8)
  2-(N(omega)-L-arginino)succinate = fumarate + L-arginine [RHEA:24020]

Not placed at a step:
Other members. Genes: GA0061101_14138 (A0A1C3XHU5), GGD46_005858 (A0A7X0IWX7)

Pathway: L-arginine biosynthesis (amino-acid biosynthesis) in Martinezella lusitana.
